Organism: Akkermansia muciniphila ATCC BAA-835. Proteins placed by automatic annotation (unreviewed entries).

Member: aldose 1-epimerase (EC 5.1.3.3). Genes: Amuc_1309 (B2URP8)
  alpha-D-glucose = beta-D-glucose [RHEA:10264]

Pathway: hexose metabolism (carbohydrate metabolism) in Akkermansia muciniphila ATCC BAA-835.
